MapMan bin: RNA processing > pre-mRNA splicing > U1/U2/U4/U5-associated Sm accessory ribonucleoprotein complex
Species: Brassica rapa
Database: MapMan bin assignment (PLAZA 5.0)
Identifier: 16.2.2
Parent bin: RNA processing > pre-mRNA splicing
Child terms with annotated genes: RNA processing > pre-mRNA splicing > U1/U2/U4/U5-associated Sm accessory ribonucleoprotein complex > component Sm-B (3); RNA processing > pre-mRNA splicing > U1/U2/U4/U5-associated Sm accessory ribonucleoprotein complex > component Sm-D1 (5); RNA processing > pre-mRNA splicing > U1/U2/U4/U5-associated Sm accessory ribonucleoprotein complex > component Sm-D2 (2); RNA processing > pre-mRNA splicing > U1/U2/U4/U5-associated Sm accessory ribonucleoprotein complex > component Sm-D3 (2); RNA processing > pre-mRNA splicing > U1/U2/U4/U5-associated Sm accessory ribonucleoprotein complex > component Sm-E (2); RNA processing > pre-mRNA splicing > U1/U2/U4/U5-associated Sm accessory ribonucleoprotein complex > component Sm-F (3); RNA processing > pre-mRNA splicing > U1/U2/U4/U5-associated Sm accessory ribonucleoprotein complex > component Sm-G (3)

RNA processing > pre-mRNA splicing > U1/U2/U4/U5-associated Sm accessory ribonucleoprotein complex > component Sm-B (3):
BraA01t01156Z, BraA03t14323Z, BraA08t33472Z

RNA processing > pre-mRNA splicing > U1/U2/U4/U5-associated Sm accessory ribonucleoprotein complex > component Sm-D1 (5):
BraA01t04372Z BraA03t12259Z BraA03t12714Z BraA05t22791Z BraA06t26841Z

RNA processing > pre-mRNA splicing > U1/U2/U4/U5-associated Sm accessory ribonucleoprotein complex > component Sm-D2 (2):
BraA09t40880Z BraA04t15770Z

RNA processing > pre-mRNA splicing > U1/U2/U4/U5-associated Sm accessory ribonucleoprotein complex > component Sm-D3 (2):
- BraA06t24765Z
- BraA07t31719Z

RNA processing > pre-mRNA splicing > U1/U2/U4/U5-associated Sm accessory ribonucleoprotein complex > component Sm-E (2):
- BraA06t26241Z
- BraA07t27987Z

RNA processing > pre-mRNA splicing > U1/U2/U4/U5-associated Sm accessory ribonucleoprotein complex > component Sm-F (3):
BraA03t15020Z, BraA08t33895Z, BraA03t15019Z

RNA processing > pre-mRNA splicing > U1/U2/U4/U5-associated Sm accessory ribonucleoprotein complex > component Sm-G (3):
- BraA01t04181Z
- BraA04t17440Z
- BraA05t22577Z
